Organism: Secale cereale
Source: MapMan bin assignment (PLAZA 5.0)

Genes assigned to this bin (1):
- GWHGASIY040044

MapMan bin: Chromatin organisation > post-translational histone modification > histone deacetylation > HD1 histone deacetylase family > class-III histone deacetylase
Identifier: 12.3.2.1.3
Parent bin: Chromatin organisation > post-translational histone modification > histone deacetylation > HD1 histone deacetylase family
